S-adenosyl-L-methionine biosynthesis in Bradyrhizobium commune

Class: Amino-acid biosynthesis. Proteins placed by automatic annotation (unreviewed entries).

Sub-pathway: S-adenosyl-L-methionine from L-methionine
Step 1 of 1: methionine adenosyltransferase (EC 2.5.1.6). Genes: metK (IC761_11910, A0A7S9D9X7)
  L-methionine + ATP + H2O = S-adenosyl-L-methionine + phosphate + diphosphate [RHEA:21080]
